# Pentose and glucuronate interconversions - Sphaerodactylus townsendi (Townsend's least gecko)
KEGG pathway stow00040
Organism: Sphaerodactylus townsendi (Townsend's least gecko) (Eukaryotes > Animals > Reptiles > Squamata)
Genes are placed on KEGG's reference pathway by orthology. The organism may not use every step.
Class: Metabolism > Carbohydrate metabolism

## Glucuronate pathway (uronate pathway) (module M00014, complete in this genome)
1) UDP-glucose <=> UDP-glucuronate. UDP-glucose + H2O + 2 NAD+ <=> UDP-glucuronate + 2 NADH + 2 H+ (R00286, EC 1.1.1.22). Catalysed by UDPglucose 6-dehydrogenase: UGDH (125440224).
2) UDP-glucuronate <=> beta-D-Glucuronoside. UDP-glucuronate + ROH <=> UDP + beta-D-Glucuronoside (R01383, EC 2.4.1.17). Catalysed by glucuronosyltransferase: 125434740, 125438052, 125441039.
3) beta-D-Glucuronoside => D-Glucuronate. H2O + beta-D-Glucuronoside <=> D-Glucuronate + Alcohol (R01478, EC 3.2.1.31). Catalysed by beta-glucuronidase: GUSB (125446050); klotho: KL (125431280).
4) D-Glucuronate <=> L-Gulonate. L-Gulonate + NADP+ <=> D-Glucuronate + NADPH + H+ (R01481, EC 1.1.1.2). Catalysed by alcohol dehydrogenase (NADP+): AKR1A1 (125432950).
5) L-Gulonate <=> 3-Dehydro-L-gulonate. L-Gulonate + NAD+ <=> 3-Dehydro-L-gulonate + NADH + H+ (R02640, EC 1.1.1.45). Catalysed by L-gulonate 3-dehydrogenase: CRYL1 (125430493).
6) 3-Dehydro-L-gulonate <=> L-Xylulose. Reaction R01905. No gene is listed for this step.
7) L-Xylulose <=> Xylitol. Xylitol + NADP+ <=> L-Xylulose + NADPH + H+ (R01904, EC 1.1.1.10). Catalysed by L-xylulose reductase: DCXR (125430252).
8) Xylitol <=> D-Xylulose. Xylitol + NAD+ <=> D-Xylulose + NADH + H+ (R01896, EC 1.1.1.14). Catalysed by L-iditol 2-dehydrogenase: SORD (125424593).
9) D-Xylulose <=> D-Xylulose 5-phosphate. ATP + D-Xylulose <=> ADP + D-Xylulose 5-phosphate (R01639, EC 2.7.1.17). Catalysed by xylulokinase: XYLB (125441332).

## Further reactions
  D-Glucose 1-phosphate => UDP-glucose. UTP + D-Glucose 1-phosphate <=> Diphosphate + UDP-glucose (R00289, EC 2.7.7.9). Catalysed by UTP--glucose-1-phosphate uridylyltransferase: UGP2 (125435509).
  Xylitol <=> D-Xylose. Xylitol + NADP+ <=> D-Xylose + NADPH + H+ (R01431, EC 1.1.1.21). Catalysed by aldehyde reductase: 125434742, 125435128, 125435911.
  D-Ribulose 5-phosphate <=> D-Xylulose 5-phosphate (R01529, EC 5.1.3.1). Catalysed by ribulose-phosphate 3-epimerase: RPE (125426615).
  D-Ribulose <=> D-Ribulose 5-phosphate. ATP + D-Ribulose <=> ADP + D-Ribulose 5-phosphate (R01526, EC 2.7.1.47). Catalysed by D-ribulokinase: FGGY (125432750).
  L-Arabitol <=> L-Arabinose. L-Arabitol + NAD+ <=> L-Arabinose + NADH + H+ (R01758, EC 1.1.1.21). Catalysed by aldehyde reductase: 125434742, 125435128, 125435911.
  L-Arabitol <=> L-Arabinose. L-Arabitol + NADP+ <=> L-Arabinose + NADPH + H+ (R01759, EC 1.1.1.21). Catalysed by aldehyde reductase: 125434742, 125435128, 125435911.
  D-Ribitol 5-phosphate <=> CDP-ribitol. CTP + D-Ribitol 5-phosphate <=> Diphosphate + CDP-ribitol (R02921, EC 2.7.7.40). Catalysed by D-ribitol-5-phosphate cytidylyltransferase: CRPPA (125441224).

## Modules complete in this genome
  Ascorbate biosynthesis, animals, glucose-1P => ascorbate (M00129)
  Glucuronate pathway (uronate pathway) (M00014)
